One subsystem of KBase model GCF_000316665.1, a genome-scale metabolic model of Rivularia sp. PCC 7116: 18 reactions and 23 genes.
The model file names no subsystems; reactions are grouped by the subsystem or pathway that their identifiers have in BiGG, VMH, KEGG or MetaCyc, so a group may be only a fragment of its pathway.

- Acetyl-CoA + L-Serine -> CoA + O-Acetyl-L-serine in the cytosol. acetyl-CoA:L-serine O-acetyltransferase (EC 2.3.1.30), encoded by RIV7116_RS14220 and RIV7116_RS18595 and RIV7116_RS16890 and RIV7116_RS05975 and RIV7116_RS30805.
- H2S + O-Acetyl-L-serine -> Acetate + L-Cysteine in the cytosol. O3-acetyl-L-serine:hydrogen-sulfide 2-amino-2-carboxyethyltransferase (EC 2.5.1.47, 2.5.1.65), encoded by (RIV7116_RS31600 and RIV7116_RS27415) or RIV7116_RS22500.
- H2O + S-Adenosyl-homocysteine <-> Homocysteine + Adenosine in the cytosol. S-Adenosyl-L-homocysteine hydrolase (EC 3.3.1.1), encoded by RIV7116_RS12265.
- Homocysteine + 5-Methyltetrahydrofolate <-> L-Methionine + Tetrahydrofolate in the cytosol. 5-Methyltetrahydrofolate:L-homocysteine S-methyltransferase (EC 2.1.1.13), encoded by RIV7116_RS07610.
- H2O + ATP + L-Methionine -> Phosphate + PPi + S-Adenosyl-L-methionine + H+ in the cytosol. ATP:L-methionine S-adenosyltransferase (EC 2.5.1.6), encoded by RIV7116_RS13705.
- S-Adenosyl-L-methionine + H+ -> CO2 + S-Adenosylmethioninamine in the cytosol. S-adenosyl-L-methionine carboxy-lyase [(5-deoxy-5-adenosyl)(3-aminopropyl)methylsulfonium-forming] (EC 4.1.1.50), encoded by RIV7116_RS16045.
- Putrescine + S-Adenosylmethioninamine -> H+ + 5-Methylthioadenosine + Spermidine in the cytosol. S-Adenosylmethioninamine:putrescine 3-aminopropyltransferase (EC 2.5.1.16), encoded by RIV7116_RS13850 and RIV7116_RS26900.
- Phosphate + 5-Methylthioadenosine <-> Adenine + methylthioribose-1-phosphate in the cytosol. S-methyl-5'-thioadenosine:phosphate S-methyl-5-thio-alpha-D-ribosyl-transferase (EC 2.4.2.28), encoded by RIV7116_RS04775.
- methylthioribose-1-phosphate <-> methylthioribulose-1-phosphate in the cytosol. 5-Methylthio-5-deoxy-D-ribose-1-phosphate ketol-isomerase (EC 5.3.1.23), encoded by RIV7116_RS33055.
- methylthioribulose-1-phosphate -> H2O + 2,3-diketo5-methylthio-1-phosphopentane in the cytosol. S-Methyl-5-thio-D-ribulose-1-phosphate hydro-lyase (EC 4.2.1.109), encoded by RIV7116_RS24730.
- 2,3-diketo5-methylthio-1-phosphopentane <-> 2-Hydroxy-3-keto-5-methylthiopentenyl-1-phosphate in the cytosol. 2,3-diketo-5-methylthiopentyl-1-phosphate keto---enol-isomerase (EC 3.1.3.77, 5.3.2.5), encoded by RIV7116_RS25395.
- H2O + 2-Hydroxy-3-keto-5-methylthiopentenyl-1-phosphate -> Phosphate + 1,2-dihydroxy-3-keto-5-methylthiopentene in the cytosol. 2-hydroxy-5-(methylthio)-3-oxopent-1-enyl phosphate phosphohydrolase (EC 3.1.3.77, 3.1.3.87), encoded by RIV7116_RS24735.
- O2 + 1,2-dihydroxy-3-keto-5-methylthiopentene -> Formate + 2 H+ + 4-methylthio 2-oxobutyrate in the cytosol. 1,2-dihydroxy-5-(methylthio)pent-1-en-3-one:oxygen oxidoreductase (formate-forming) (EC 1.13.11.54), encoded by RIV7116_RS24740.
- L-Glutamate + 4-methylthio 2-oxobutyrate -> 2-Oxoglutarate + L-Methionine in the cytosol. 2-keto-4-methylthiobutyrate transamination (EC 2.6.1.5, 2.6.1.57), no gene assigned.
- H2O + L-Methionine + trdox <-> L-Methionine S-oxide + trdrd in the cytosol. L-methionine:oxidized-thioredoxin S-oxidoreductase (EC 1.8.4.13, 1.8.4.14), encoded by RIV7116_RS29085 and RIV7116_RS29365.
- H2S2O3 + O-Acetyl-L-homoserine + trdrd -> Acetate + H+ + Sulfite + Homocysteine + trdox in the cytosol. O-acetyl-L-homoserine acetate-lyase (L-homocysteine forming), encoded by RIV7116_RS31315.
- Acetyl-CoA + L-Homoserine -> CoA + O-Acetyl-L-homoserine in the cytosol. Acetyl-CoA:L-homoserine O-acetyltransferase (EC 2.3.1.31), no gene assigned.
- H2S + O-Acetyl-L-homoserine -> Acetate + Homocysteine in the cytosol. O-acetyl-L-homoserine:hydrogen sulfide S-(3-amino-3-carboxypropyl)transferase (EC 2.5.1.49, 4.2.99.10), encoded by RIV7116_RS31315.

Subsystem: Cysteine and methionine metabolism